Chorismate biosynthesis in Ephemeroptericola cinctiostellae

Class: Metabolic intermediate biosynthesis. Proteins placed by automatic annotation (unreviewed entries).

Sub-pathway: chorismate from D-erythrose 4-phosphate and phosphoenolpyruvate
Step 1 of 7: 3-deoxy-7-phosphoheptulonate synthase (EC 2.5.1.54). Genes: aroF (DTO96_101300, A0A345DB31), aroG (DTO96_102456, A0A345DEB2)
  D-erythrose 4-phosphate + phosphoenolpyruvate + H2O = 7-phospho-2-dehydro-3-deoxy-D-arabino-heptonate + phosphate [RHEA:14717]
Step 2 of 7: 3-dehydroquinate synthase (EC 4.2.3.4). Genes: aroB (DTO96_102325, A0A345DDY2)
  7-phospho-2-dehydro-3-deoxy-D-arabino-heptonate = 3-dehydroquinate + phosphate [RHEA:21968]
Step 3 of 7: 3-dehydroquinate dehydratase (EC 4.2.1.10). Genes: aroQ_1 (DTO96_100438, A0A345D8P0), aroQ_2 (DTO96_100896, A0A345D9Y3)
  3-dehydroquinate = 3-dehydroshikimate + H2O [RHEA:21096]
Step 4 of 7: shikimate dehydrogenase (NADP(+)) (EC 1.1.1.25). Genes: aroE (DTO96_101229, A0A345DAW0)
  shikimate + NADP(+) = 3-dehydroshikimate + NADPH + H(+) [RHEA:17737]
Step 5 of 7: shikimate kinase (EC 2.7.1.71). Genes: aroK (DTO96_102326, A0A345DDY3)
  shikimate + ATP = 3-phosphoshikimate + ADP + H(+) [RHEA:13121]
Step 6 of 7: 3-phosphoshikimate 1-carboxyvinyltransferase (EC 2.5.1.19). Genes: aroA (DTO96_100332, A0A345D8D4)
  3-phosphoshikimate + phosphoenolpyruvate = 5-O-(1-carboxyvinyl)-3-phosphoshikimate + phosphate [RHEA:21256]
Step 7 of 7: chorismate synthase (EC 4.2.3.5). Genes: aroC (DTO96_101403, A0A345DBD4)
  5-O-(1-carboxyvinyl)-3-phosphoshikimate = chorismate + phosphate [RHEA:21020]
